L-proline biosynthesis in Pedobacter suwonensis

Class: Amino-acid biosynthesis. Proteins placed by automatic annotation (unreviewed entries).

Sub-pathway: L-glutamate 5-semialdehyde from L-glutamate
Step 1 of 2: glutamate 5-kinase (EC 2.7.2.11). Genes: proB (SAMN04488511_103341, A0A1I0SV85)
  L-glutamate + ATP = L-glutamyl 5-phosphate + ADP [RHEA:14877]
Step 2 of 2: glutamate-5-semialdehyde dehydrogenase (EC 1.2.1.41). Genes: proA (SAMN04488511_103340, A0A1I0SV45)
  L-glutamate 5-semialdehyde + phosphate + NADP(+) = L-glutamyl 5-phosphate + NADPH + H(+) [RHEA:19541]

Sub-pathway: L-proline from L-glutamate 5-semialdehyde
Step 1 of 1: pyrroline-5-carboxylate reductase (EC 1.5.1.2). Genes: proC (SAMN04488511_11679, A0A1I0TYF8)
  L-proline + NAD(+) = (S)-1-pyrroline-5-carboxylate + NADH + 2 H(+) [RHEA:14105]
  L-proline + NADP(+) = (S)-1-pyrroline-5-carboxylate + NADPH + 2 H(+) [RHEA:14109]
